# Lysine biosynthesis - Chryseobacterium glaciei
KEGG pathway chh00300
Organism: Chryseobacterium glaciei (Prokaryotes > Bacteria > Bacteroidota > Chryseobacterium)
Derived from the reference map by orthology, which does not show that the pathway is active here.
Class: Metabolism > Amino acid metabolism

[Lysine biosynthesis, succinyl-DAP pathway, aspartate => lysine (module M00016, partly present)]
Step 1: L-Aspartate => 4-Phospho-L-aspartate. ATP + L-Aspartate <=> ADP + 4-Phospho-L-aspartate (R00480, EC 2.7.2.4). Catalysed by aspartate kinase: A0O34_15230; bifunctional aspartokinase / homoserine dehydrogenase 1: A0O34_06450, A0O34_12900.
Step 2: 4-Phospho-L-aspartate => L-Aspartate 4-semialdehyde. L-Aspartate 4-semialdehyde + Orthophosphate + NADP+ <=> 4-Phospho-L-aspartate + NADPH + H+ (R02291, EC 1.2.1.11). Catalysed by aspartate-semialdehyde dehydrogenase: A0O34_07980.
Step 3: L-Aspartate 4-semialdehyde => (2S,4S)-4-Hydroxy-2,3,4,5-tetrahydrodipicolinate. L-Aspartate 4-semialdehyde + Pyruvate <=> (2S,4S)-4-Hydroxy-2,3,4,5-tetrahydrodipicolinate + H2O (R10147, EC 4.3.3.7). Catalysed by 4-hydroxy-tetrahydrodipicolinate synthase: A0O34_04450.
Step 4: (2S,4S)-4-Hydroxy-2,3,4,5-tetrahydrodipicolinate => 2,3,4,5-Tetrahydrodipicolinate. 2,3,4,5-Tetrahydrodipicolinate + NAD+ + H2O <=> (2S,4S)-4-Hydroxy-2,3,4,5-tetrahydrodipicolinate + NADH + H+ (R04198, EC 1.17.1.8). Catalysed by 4-hydroxy-tetrahydrodipicolinate reductase: A0O34_03145. Alternatively: 2,3,4,5-Tetrahydrodipicolinate + NADP+ + H2O <=> (2S,4S)-4-Hydroxy-2,3,4,5-tetrahydrodipicolinate + NADPH + H+ (R04199, EC 1.17.1.8). Catalysed by 4-hydroxy-tetrahydrodipicolinate reductase: A0O34_03145.
Step 5: 2,3,4,5-Tetrahydrodipicolinate => N-Succinyl-2-L-amino-6-oxoheptanedioate. Succinyl-CoA + 2,3,4,5-Tetrahydrodipicolinate + H2O <=> CoA + N-Succinyl-2-L-amino-6-oxoheptanedioate (R04365, EC 2.3.1.117). Catalysed by 2,3,4,5-tetrahydropyridine-2,6-dicarboxylate N-succinyltransferase: A0O34_19585.
Step 6: N-Succinyl-2-L-amino-6-oxoheptanedioate <=> N-Succinyl-LL-2,6-diaminoheptanedioate. N-Succinyl-LL-2,6-diaminoheptanedioate + 2-Oxoglutarate <=> N-Succinyl-2-L-amino-6-oxoheptanedioate + L-Glutamate (R04475, EC 2.6.1.17). Catalysed by acetylornithine/N-succinyldiaminopimelate aminotransferase: A0O34_00850, A0O34_13560.
Step 7: N-Succinyl-LL-2,6-diaminoheptanedioate => LL-2,6-Diaminoheptanedioate. Reaction R02734. No gene is listed for this step.
Step 8: LL-2,6-Diaminoheptanedioate <=> meso-2,6-Diaminoheptanedioate (R02735, EC 5.1.1.7). Catalysed by diaminopimelate epimerase: A0O34_01020.
Step 9: meso-2,6-Diaminoheptanedioate => L-Lysine. meso-2,6-Diaminoheptanedioate <=> L-Lysine + CO2 (R00451, EC 4.1.1.20). Catalysed by diaminopimelate decarboxylase: A0O34_10070.

[Further reactions]
- meso-2,6-Diaminoheptanedioate => UDP-N-acetylmuramoyl-L-alanyl-gamma-D-glutamyl-meso-2,6-diaminopimelate. ATP + UDP-N-acetylmuramoyl-L-alanyl-D-glutamate + meso-2,6-Diaminoheptanedioate <=> ADP + Orthophosphate + UDP-N-acetylmuramoyl-L-alanyl-gamma-D-glutamyl-meso-2,6-diaminopimelate (R02788, EC 6.3.2.13). Catalysed by UDP-N-acetylmuramoyl-L-alanyl-D-glutamate--2,6-diaminopimelate ligase: A0O34_09755.
- UDP-N-acetylmuramoyl-L-alanyl-gamma-D-glutamyl-meso-2,6-diaminopimelate => UDP-N-acetylmuramoyl-L-alanyl-D-glutamyl-6-carboxy-L-lysyl-D-alanyl-D-alanine. ATP + UDP-N-acetylmuramoyl-L-alanyl-gamma-D-glutamyl-meso-2,6-diaminopimelate + D-Alanyl-D-alanine <=> ADP + Orthophosphate + UDP-N-acetylmuramoyl-L-alanyl-D-glutamyl-6-carboxy-L-lysyl-D-alanyl-D-alanine (R04617, EC 6.3.2.10). Catalysed by Alr-MurF fusion protein: A0O34_09300; UDP-N-acetylmuramoyl-tripeptide--D-alanyl-D-alanine ligase: A0O34_15655.
- L-Homoserine <=> L-Aspartate 4-semialdehyde. L-Homoserine + NAD+ <=> L-Aspartate 4-semialdehyde + NADH + H+ (R01773, EC 1.1.1.3). Catalysed by bifunctional aspartokinase / homoserine dehydrogenase 1: A0O34_06450, A0O34_12900.
- L-Homoserine <=> L-Aspartate 4-semialdehyde. L-Homoserine + NADP+ <=> L-Aspartate 4-semialdehyde + NADPH + H+ (R01775, EC 1.1.1.3). Catalysed by bifunctional aspartokinase / homoserine dehydrogenase 1: A0O34_06450, A0O34_12900.
